Hypericibacter-adhaerens (paromita98/RECONSTRUCTION-OF-GENOME-SCALE-METABOLIC-MODEL): PHLOROGLUCINOL-DEG-PWY
Organism: Hypericibacter adhaerens
8 reactions.

1. dihydrophloroglucinol:NADP+ oxidoreductase, EC 1.3.1.57
   NADP + Dihydrophloroglucinol ⇌ H+ + NADPH + Phloroglucinol  (cytosol)

2. rxn07622, EC 3.7.1.-
   H2O + Dihydrophloroglucinol → H+ + 3-Hydroxy-5-oxohexanoate  (cytosol)

3. 3-hydroxy-5-oxohexanoyl-CoA:acetate CoA-transferase, EC 2.8.3.8
   H+ + Acetyl-CoA + 3-Hydroxy-5-oxohexanoate ⇌ Acetate + 3-Hydroxy-5-oxohexanoyl-CoA  (cytosol)

4. Butanoyl-CoA:acetate CoA-transferase, EC 2.8.3.8
   Acetate + Butyryl-CoA ⇌ Acetyl-CoA + Butyrate  (cytosol)

5. Acetoacetyl-CoA:acetate CoA-transferase, EC 2.8.3.8
   Acetate + Acetoacetyl-CoA ⇌ Acetyl-CoA + Acetoacetate  (cytosol)

6. rxn07624, EC 2.3.1.-
   CoA + 3-Hydroxy-5-oxohexanoyl-CoA ⇌ H+ + Acetyl-CoA + (S)-3-Hydroxybutyryl-CoA  (cytosol)

7. Acetyl-CoA:hexanoate-CoA transferase, EC 2.8.3.8
   Acetyl-CoA + Hexanoate ⇌ Acetate + Hexanoyl-CoA  (cytosol)

8. Acyl-CoA:acetate CoA-transferase, EC 2.8.3.8
   Acetate + Acyl-CoA → H+ + Acetyl-CoA + Alkanate  (cytosol)